A KEGG organism pathway
Organism: Phascolarctos cinereus (koala) (Eukaryotes > Animals > Mammals > other Metatheria)
Derived from the reference map by orthology, which does not show that the pathway is active here.

Reaction sequence 1:
1. UDP-N-acetyl-alpha-D-glucosamine => N-Acetyl-D-mannosamine. UDP-N-acetyl-alpha-D-glucosamine + H2O <=> N-Acetyl-D-mannosamine + UDP (R00414, EC 3.2.1.183). Catalysed by bifunctional UDP-N-acetylglucosamine 2-epimerase / N-acetylmannosamine kinase: GNE (110220552).
2. N-Acetyl-D-mannosamine => N-Acetyl-D-mannosamine 6-phosphate. ATP + N-Acetyl-D-mannosamine <=> ADP + N-Acetyl-D-mannosamine 6-phosphate (R02705, EC 2.7.1.60). Catalysed by bifunctional UDP-N-acetylglucosamine 2-epimerase / N-acetylmannosamine kinase: GNE.
3. N-Acetyl-D-mannosamine 6-phosphate <=> N-Acetylneuraminate 9-phosphate. N-Acetylneuraminate 9-phosphate + Orthophosphate <=> N-Acetyl-D-mannosamine 6-phosphate + Phosphoenolpyruvate + H2O (R04435, EC 2.5.1.56, 2.5.1.57). Catalysed by sialic acid synthase: NANS (110220562).
4. N-Acetylneuraminate 9-phosphate => N-Acetylneuraminate. N-Acetylneuraminate 9-phosphate + H2O <=> N-Acetylneuraminate + Orthophosphate (R01805, EC 3.1.3.29). Catalysed by N-acylneuraminate-9-phosphatase: NANP (110209179).
5. N-Acetylneuraminate <=> CMP-N-acetylneuraminate. CTP + N-Acetylneuraminate <=> Diphosphate + CMP-N-acetylneuraminate (R01117, EC 2.7.7.43). Catalysed by N-acylneuraminate/3-deoxy-D-glycero-D-galacto-nononate cytidylyltransferase: CMAS (110213797).
6. CMP-N-acetylneuraminate => CMP-N-glycoloylneuraminate. CMP-N-acetylneuraminate + 2 Ferrocytochrome b5 + Oxygen + 2 H+ <=> CMP-N-glycoloylneuraminate + 2 Ferricytochrome b5 + H2O (R01115, EC 1.14.18.2). Catalysed by CMP-N-acetylneuraminate monooxygenase: 110208732.

Reaction sequence 2:
1. GDP-mannose => GDP-4-dehydro-6-deoxy-D-mannose. GDP-mannose <=> GDP-4-dehydro-6-deoxy-D-mannose + H2O (R00888, EC 4.2.1.47). Catalysed by GDPmannose 4,6-dehydratase: GMDS (110196729).
2. GDP-4-dehydro-6-deoxy-D-mannose => GDP-L-fucose. GDP-L-fucose + NADP+ <=> GDP-4-dehydro-6-deoxy-D-mannose + NADPH + H+ (R05692, EC 1.1.1.271). Catalysed by GDP-L-fucose synthase: GFUS (110214378).

Further reactions:
  UDP-glucose => UDP-glucuronate. UDP-glucose + H2O + 2 NAD+ <=> UDP-glucuronate + 2 NADH + 2 H+ (R00286, EC 1.1.1.22). Catalysed by UDPglucose 6-dehydrogenase: UGDH (110211819).
  dTDP-glucose => dTDP-4-oxo-6-deoxy-D-glucose. dTDP-glucose <=> dTDP-4-oxo-6-deoxy-D-glucose + H2O (R06513, EC 4.2.1.46). Catalysed by dTDP-glucose 4,6-dehydratase: TGDS (110193805).
  D-Mannose 6-phosphate => 3-Deoxy-D-glycero-D-galacto-non-2-ulopyranosonate 9-phosphate. Phosphoenolpyruvate + D-Mannose 6-phosphate + H2O <=> 3-Deoxy-D-glycero-D-galacto-non-2-ulopyranosonate 9-phosphate + Orthophosphate (R11439, EC 2.5.1.132). Catalysed by sialic acid synthase: NANS.
  3-Deoxy-D-glycero-D-galacto-non-2-ulopyranosonate => CMP-3-deoxy-D-glycero-D-galacto-non-2-ulopyranosonate. CTP + 3-Deoxy-D-glycero-D-galacto-non-2-ulopyranosonate <=> Diphosphate + CMP-3-deoxy-D-glycero-D-galacto-non-2-ulopyranosonate (R11441, EC 2.7.7.92). Catalysed by N-acylneuraminate/3-deoxy-D-glycero-D-galacto-nononate cytidylyltransferase: CMAS.
  D-Mannose 1-phosphate <=> GDP-mannose. GTP + D-Mannose 1-phosphate <=> Diphosphate + GDP-mannose (R00885, EC 2.7.7.13). Catalysed by mannose-1-phosphate guanylyltransferase: GMPPB (110217035), GMPPA (110219466).
  Ferrocytochrome b5 + N-Acetylneuraminate => Ferricytochrome b5 + N-Glycoloyl-neuraminate. N-Acetylneuraminate + 2 Ferrocytochrome b5 + Oxygen + 2 H+ <=> N-Glycoloyl-neuraminate + 2 Ferricytochrome b5 + H2O (R01803, EC 1.14.18.2). Catalysed by CMP-N-acetylneuraminate monooxygenase: 110208732.
  N-Glycoloyl-neuraminate <=> CMP-N-glycoloylneuraminate. CTP + N-Glycoloyl-neuraminate <=> Diphosphate + CMP-N-glycoloylneuraminate (R04215, EC 2.7.7.43). Catalysed by N-acylneuraminate/3-deoxy-D-glycero-D-galacto-nononate cytidylyltransferase: CMAS.
  Ferricytochrome b5 => Ferrocytochrome b5. NADH + 2 Ferricytochrome b5 <=> NAD+ + 2 Ferrocytochrome b5 + H+ (R00100, EC 1.6.2.2). Catalysed by cytochrome-b5 reductase: CYB5R4 (110196586), 110204521, CYB5R3 (110205874), CYB5R5 (110209384), CYB5R1 (110219652), CYB5R2 (110221072).
  N-Acetylneuraminate => N-Acetyl-D-mannosamine. N-Acetylneuraminate <=> N-Acetyl-D-mannosamine + Pyruvate (R01811, EC 4.1.3.3). Catalysed by N-acetylneuraminate lyase: NPL (110206839).
  D-Glucose 1-phosphate <=> UDP-glucose. UTP + D-Glucose 1-phosphate <=> Diphosphate + UDP-glucose (R00289, EC 2.7.7.9). Catalysed by UTP--glucose-1-phosphate uridylyltransferase: UGP2 (110207700).
  N-Acetyl-alpha-D-glucosamine 1-phosphate => UDP-N-acetyl-alpha-D-glucosamine. UTP + N-Acetyl-alpha-D-glucosamine 1-phosphate <=> Diphosphate + UDP-N-acetyl-alpha-D-glucosamine (R00416, EC 2.7.7.23). Catalysed by UDP-N-acetylglucosamine/UDP-N-acetylgalactosamine diphosphorylase: UAP1L1 (110205296), UAP1 (110209892).

Name of this pathway: O-Antigen nucleotide sugar biosynthesis - Phascolarctos cinereus (koala)
KEGG pathway pcw00541
Class: Metabolism > Glycan biosynthesis and metabolism

Modules complete in this genome:
  CMP-Neu5Ac/Neu5Gc biosynthesis, animals, UDP-GlcNAc => CMP-Neu5Ac => CMP-Neu5Gc (M00955)
  GDP-L-Fuc biosynthesis, GDP-Man => GDP-L-Fuc (M01016)
